7,8-dihydroneopterin triphosphate biosynthesis in Gillisia mitskevichiae

Class: Cofactor biosynthesis. Proteins placed by automatic annotation (unreviewed entries).

Sub-pathway: 7,8-dihydroneopterin triphosphate from GTP
Step 1 of 1: GTP cyclohydrolase I (EC 3.5.4.16). Genes: folE (BC962_2694, A0A495P724), folE (BC962_1509, A0A495PU37)
  GTP + H2O = 7,8-dihydroneopterin 3'-triphosphate + formate + H(+) [RHEA:17473]
